Gemmobacter-aquarius (paromita98/RECONSTRUCTION-OF-GENOME-SCALE-METABOLIC-MODEL): oleate biosynthesis IV (anaerobic)
Organism: Paragemmobacter aquarius
57 reactions and 10 genes.

reaction | equation | compartment | EC | gene rule | PMID
rxn05324_c0: Dodecanoyl-[acyl-carrier protein]:malonyl-CoA C-acyltransferase(decarboxylating, oxoacyl- and enoyl-reducing) | H+ + NADH + (2E)-Dodecenoyl-[acp] => NAD + Dodecanoyl-ACP | cytosol | 1.3.1.9 | NZ_CP028918_1_1545898_1545125 or NZ_CP028918_1_2648561_2649319 or NZ_CP028918_1_2679812_2681389 or NZ_CP028918_1_485631_487130 | -
rxn05345_c0: dodecanoyl-[acyl-carrier-protein]:malonyl-[acyl-carrier-protein] C-acyltransferase (decarboxylating) | H+ + Dodecanoyl-ACP + Malonyl-acyl-carrierprotein- => CO2 + 3-oxotetradecanoyl-acp + ACP | cytosol | 2.3.1.179, 2.3.1.41 | NZ_CP028918_1_1658668_1657700 or NZ_CP028918_1_1807571_1806372 or NZ_CP028918_1_2268821_2267562 or NZ_CP028918_1_2647274_2648494 or NZ_CP028918_1_2679812_2681389 or NZ_CP028918_1_485631_487130 | -
rxn05342_c0: (3R)-3-Hydroxytetradecanoyl-[acyl-carrier-protein]:NADP+ oxidoreductase | NADP + HMA <=> H+ + NADPH + 3-oxotetradecanoyl-acp | cytosol | 1.1.1.100 | NZ_CP028918_1_2271131_2270397 or NZ_CP028918_1_2679812_2681389 or NZ_CP028918_1_485631_487130 | -
rxn05329_c0: (3R)-3-Hydroxybutanoyl-[acyl-carrier-protein] hydro-lyase | (R)-3-Hydroxybutanoyl-[acyl-carrier protein] => H2O + But-2-enoyl-[acyl-carrier protein] | cytosol | 4.2.1.59, 4.2.1.58, 4.2.1.60, 4.2.1.61 | NZ_CP028918_1_2645518_2646021 | -
rxn05322_c0: Butyryl-[acyl-carrier protein]:malonyl-CoA C-acyltransferase(decarboxylating, oxoacyl- and enoyl-reducing) | H+ + NADH + But-2-enoyl-[acyl-carrier protein] => NAD + Butyryl-ACP | cytosol | 1.3.1.9 | NZ_CP028918_1_1545898_1545125 or NZ_CP028918_1_2648561_2649319 or NZ_CP028918_1_2679812_2681389 or NZ_CP028918_1_485631_487130 | -
rxn05346_c0: butyryl-[acyl-carrier protein]:malonyl-[acyl-carrier-protein] C-acyltransferase (decarboxylating) | H+ + Butyryl-ACP + Malonyl-acyl-carrierprotein- => CO2 + 3-Oxohexanoyl-[acp] + ACP | cytosol | 2.3.1.179, 2.3.1.41 | NZ_CP028918_1_1658668_1657700 or NZ_CP028918_1_1807571_1806372 or NZ_CP028918_1_2268821_2267562 or NZ_CP028918_1_2647274_2648494 or NZ_CP028918_1_2679812_2681389 or NZ_CP028918_1_485631_487130 | -
rxn05337_c0: (3R)-3-Hydroxyhexanoyl-[acyl-carrier-protein]:NADP+ oxidoreductase | NADP + D-3-Hydroxyhexanoyl-[acp] <=> H+ + NADPH + 3-Oxohexanoyl-[acp] | cytosol | 1.1.1.100 | NZ_CP028918_1_2271131_2270397 or NZ_CP028918_1_2679812_2681389 or NZ_CP028918_1_485631_487130 | -
rxn07981_c0: 3-hydroxyacyl-[acyl-carrier-protein] dehydratase (n-C4:0) | (R)-3-Hydroxyacyl-[acyl-carrier protein] <=> H2O + But-2-enoyl-[acyl-carrier protein] | cytosol | 4.2.1.59, 4.2.1.58, 4.2.1.60, 4.2.1.61 | NZ_CP028918_1_2645518_2646021 | -
rxn05330_c0: (3R)-3-Hydroxybutanoyl-[acyl-carrier-protein] hydro-lyase | D-3-Hydroxyhexanoyl-[acp] <=> H2O + (2E)-Hexenoyl-[acp] | cytosol | 4.2.1.59, 4.2.1.58, 4.2.1.60, 4.2.1.61 | NZ_CP028918_1_2645518_2646021 or NZ_CP028918_1_2679812_2681389 or NZ_CP028918_1_485631_487130 | -
rxn05326_c0: Hexanoyl-[acyl-carrier protein]:malonyl-CoA C-acyltransferase(decarboxylating, oxoacyl- and enoyl-reducing) | H+ + NADH + (2E)-Hexenoyl-[acp] => NAD + Hexanoyl-ACP | cytosol | 1.3.1.9 | NZ_CP028918_1_1545898_1545125 or NZ_CP028918_1_2648561_2649319 or NZ_CP028918_1_2679812_2681389 or NZ_CP028918_1_485631_487130 | -
rxn05350_c0: hexanoyl-[acyl-carrier protein]:malonyl-[acyl-carrier-protein] C-acyltransferase (decarboxylating) | H+ + Hexanoyl-ACP + Malonyl-acyl-carrierprotein- => CO2 + 3-oxooctanoyl-acp + ACP | cytosol | 2.3.1.179, 2.3.1.41 | NZ_CP028918_1_1658668_1657700 or NZ_CP028918_1_1807571_1806372 or NZ_CP028918_1_2268821_2267562 or NZ_CP028918_1_2647274_2648494 or NZ_CP028918_1_2679812_2681389 or NZ_CP028918_1_485631_487130 | -
rxn05341_c0: (3R)-3-Hydroxyoctanoyl-[acyl-carrier-protein]:NADP+ oxidoreductase | NADP + (R)-3-Hydroxyoctanoyl-[acyl-carrier protein] <=> H+ + NADPH + 3-oxooctanoyl-acp | cytosol | 1.1.1.100 | NZ_CP028918_1_2271131_2270397 or NZ_CP028918_1_2679812_2681389 or NZ_CP028918_1_485631_487130 | -
rxn05332_c0: (3R)-3-Hydroxypalmitoyl-[acyl-carrier-protein] hydro-lyase | R-3-hydroxypalmitoyl-acyl-carrierprotein- <=> H2O + (2E)-Hexadecenoyl-[acp] | cytosol | 4.2.1.59, 4.2.1.58, 4.2.1.60, 4.2.1.61 | NZ_CP028918_1_2645518_2646021 or NZ_CP028918_1_2679812_2681389 or NZ_CP028918_1_485631_487130 | -
rxn05328_c0: Hexadecanoyl-[acyl-carrier protein]:malonyl-CoA C-acyltransferase(decarboxylating, oxoacyl- and enoyl-reducing) | H+ + NADH + (2E)-Hexadecenoyl-[acp] => NAD + hexadecanoyl-acp | cytosol | 1.3.1.9 | NZ_CP028918_1_1545898_1545125 or NZ_CP028918_1_2648561_2649319 or NZ_CP028918_1_2679812_2681389 or NZ_CP028918_1_485631_487130 | -
rxn08392_c0: trans hexadecenoyl-[acp] reductase | H+ + NADH + (2E)-Hexadecenoyl-[acp] => NAD + Palmitoyl-ACP | cytosol | 1.3.1.9 | NZ_CP028918_1_1545898_1545125 or NZ_CP028918_1_2648561_2649319 | -
rxn08001_c0: 3-oxoacyl-[acyl-carrier-protein] synthase (n-C18:0) | H+ + Malonyl-acyl-carrierprotein- + Palmitoyl-ACP => CO2 + ACP + 3-Oxooctadecanoyl-[acyl-carrier protein] | cytosol | 2.3.1.179, 2.3.1.41 | NZ_CP028918_1_1807571_1806372 or NZ_CP028918_1_2268821_2267562 or NZ_CP028918_1_2647274_2648494 | -
rxn07992_c0: 3-oxoacyl-[acyl-carrier-protein] reductase (n-C18:0) | H+ + NADPH + 3-Oxooctadecanoyl-[acyl-carrier protein] <=> NADP + R-3-Hydroxyoctadecanoyl-acyl-carrierprotein- | cytosol | 1.1.1.100 | NZ_CP028918_1_2271131_2270397 | -
rxn07979_c0: 3-hydroxyacyl-[acyl-carrier-protein] dehydratase (n-C18:0) | R-3-Hydroxyoctadecanoyl-acyl-carrierprotein- => H2O + trans-octadec-2-enoyl-[acyl-carrier protein] | cytosol | 4.2.1.59, 4.2.1.58, 4.2.1.60, 4.2.1.61 | NZ_CP028918_1_2645518_2646021 | -
rxn05334_c0: (3R)-3-Hydroxybutanoyl-[acyl-carrier-protein] hydro-lyase | (R)-3-Hydroxyoctanoyl-[acyl-carrier protein] => H2O + (2E)-Octenoyl-[acp] | cytosol | 4.2.1.59, 4.2.1.58, 4.2.1.60, 4.2.1.61 | NZ_CP028918_1_2645518_2646021 or NZ_CP028918_1_2679812_2681389 or NZ_CP028918_1_485631_487130 | -
rxn05325_c0: Octanoyl-[acyl-carrier protein]:malonyl-CoA C-acyltransferase(decarboxylating, oxoacyl- and enoyl-reducing) | H+ + NADH + (2E)-Octenoyl-[acp] => NAD + Octanoyl-ACP | cytosol | 1.3.1.9 | NZ_CP028918_1_1545898_1545125 or NZ_CP028918_1_2648561_2649319 or NZ_CP028918_1_2679812_2681389 or NZ_CP028918_1_485631_487130 | -
rxn05343_c0: Octanoyl-[acyl-carrier protein]:malonyl-[acyl-carrier-protein] C-acyltransferase (decarboxylating) | H+ + Octanoyl-ACP + Malonyl-acyl-carrierprotein- => CO2 + 3-oxodecanoyl-acp + ACP | cytosol | 2.3.1.179, 2.3.1.41 | NZ_CP028918_1_1658668_1657700 or NZ_CP028918_1_1807571_1806372 or NZ_CP028918_1_2268821_2267562 or NZ_CP028918_1_2647274_2648494 or NZ_CP028918_1_2679812_2681389 or NZ_CP028918_1_485631_487130 | -
rxn05338_c0: (3R)-3-Hydroxydecanoyl-[acyl-carrier-protein]:NADP+ oxidoreductase | H+ + NADPH + 3-oxodecanoyl-acp => NADP + (R)-3-Hydroxydecanoyl-[acyl-carrier protein] | cytosol | 1.1.1.100 | NZ_CP028918_1_2271131_2270397 or NZ_CP028918_1_2679812_2681389 or NZ_CP028918_1_485631_487130 | -
rxn05333_c0: (3R)-3-Hydroxybutanoyl-[acyl-carrier-protein] hydro-lyase | (R)-3-Hydroxydecanoyl-[acyl-carrier protein] <=> H2O + (2E)-Decenoyl-[acp] | cytosol | 4.2.1.59, 4.2.1.58, 4.2.1.60, 4.2.1.61 | NZ_CP028918_1_2645518_2646021 or NZ_CP028918_1_2679812_2681389 or NZ_CP028918_1_485631_487130 | -
rxn05327_c0: Decanoyl-[acyl-carrier protein]:malonyl-CoA C-acyltransferase(decarboxylating, oxoacyl- and enoyl-reducing) | H+ + NADH + (2E)-Decenoyl-[acp] => NAD + Decanoyl-ACP | cytosol | 1.3.1.9 | NZ_CP028918_1_1545898_1545125 or NZ_CP028918_1_2648561_2649319 or NZ_CP028918_1_2679812_2681389 or NZ_CP028918_1_485631_487130 | -
rxn05348_c0: Decanoyl-[acyl-carrier protein]:malonyl-[acyl-carrier-protein] C-acyltransferase (decarboxylating) | H+ + Decanoyl-ACP + Malonyl-acyl-carrierprotein- => CO2 + 3-oxododecanoyl-acp + ACP | cytosol | 2.3.1.179, 2.3.1.41 | NZ_CP028918_1_1658668_1657700 or NZ_CP028918_1_1807571_1806372 or NZ_CP028918_1_2268821_2267562 or NZ_CP028918_1_2647274_2648494 or NZ_CP028918_1_2679812_2681389 or NZ_CP028918_1_485631_487130 | -
rxn05340_c0: (3R)-3-Hydroxydodecanoyl-[acyl-carrier-protein]:NADP+ oxidoreductase | NADP + D-3-Hydroxydodecanoyl-[acp] <=> H+ + NADPH + 3-oxododecanoyl-acp | cytosol | 1.1.1.100 | NZ_CP028918_1_2271131_2270397 or NZ_CP028918_1_2679812_2681389 or NZ_CP028918_1_485631_487130 | -
rxn05335_c0: (3R)-3-Hydroxypalmitoyl-[acyl-carrier-protein] hydro-lyase | HMA <=> H2O + (2E)-Tetradecenoyl-[acp] | cytosol | 4.2.1.59, 4.2.1.58, 4.2.1.60, 4.2.1.61 | NZ_CP028918_1_2645518_2646021 or NZ_CP028918_1_2679812_2681389 or NZ_CP028918_1_485631_487130 | -
rxn05323_c0: Tetradecanoyl-[acyl-carrier protein]:malonyl-CoA C-acyltransferase(decarboxylating, oxoacyl- and enoyl-reducing) | H+ + NADH + (2E)-Tetradecenoyl-[acp] => NAD + Myristoyl-ACP | cytosol | 1.3.1.9 | NZ_CP028918_1_1545898_1545125 or NZ_CP028918_1_2648561_2649319 or NZ_CP028918_1_2679812_2681389 or NZ_CP028918_1_485631_487130 | -
rxn05344_c0: Tetradecanoyl-[acyl-carrier protein]:malonyl-[acyl-carrier-protein] C-acyltransferase (decarboxylating) | H+ + Myristoyl-ACP + Malonyl-acyl-carrierprotein- => CO2 + 3-oxohexadecanoyl-acp + ACP | cytosol | 2.3.1.179, 2.3.1.41 | NZ_CP028918_1_1658668_1657700 or NZ_CP028918_1_1807571_1806372 or NZ_CP028918_1_2268821_2267562 or NZ_CP028918_1_2647274_2648494 or NZ_CP028918_1_2679812_2681389 or NZ_CP028918_1_485631_487130 | -
rxn05336_c0: (3R)-3-Hydroxypalmitoyl-[acyl-carrier-protein]:NADP+ oxidoreductase | NADP + R-3-hydroxypalmitoyl-acyl-carrierprotein- <=> H+ + NADPH + 3-oxohexadecanoyl-acp | cytosol | 1.1.1.100 | NZ_CP028918_1_2271131_2270397 or NZ_CP028918_1_2679812_2681389 or NZ_CP028918_1_485631_487130 | -
rxn05339_c0: (3R)-3-Hydroxybutanoyl-[acyl-carrier protein]:NADP+ oxidoreductase | NADP + (R)-3-Hydroxybutanoyl-[acyl-carrier protein] <=> H+ + NADPH + Acetoacetyl-ACP | cytosol | 1.1.1.100 | NZ_CP028918_1_2271131_2270397 or NZ_CP028918_1_2679812_2681389 or NZ_CP028918_1_485631_487130 | -
rxn05994_c0: acyl-[acyl-carrier-protein]:NAD+ oxidoreductase | H+ + NADH + trans-2,3-Dehydroacyl-[acyl-carrier protein] => NAD + Acyl-[acyl-carrier protein] | cytosol | 1.3.1.9 | NZ_CP028918_1_1545898_1545125 or NZ_CP028918_1_2648561_2649319 | -
rxn06698_c0: (3R)-3-Hydroxypalmitoyl-[acyl-carrier protein] hydro-lyase | R-3-hydroxypalmitoyl-acyl-carrierprotein- <=> H2O + 2-Hexadecenoyl-[acyl-carrier protein] | cytosol | 4.2.1.59, 4.2.1.58, 4.2.1.60, 4.2.1.61 | NZ_CP028918_1_2645518_2646021 | -
rxn07579_c0: rxn07579 | H+ + NADH + (2E)-Octadecenoyl-[acp] => NAD + Stearoyl-[acyl-carrier protein] | cytosol | 1.3.1.9 | NZ_CP028918_1_1545898_1545125 or NZ_CP028918_1_2648561_2649319 | -
rxn07997_c0: 3-oxoacyl-[acyl-carrier-protein] synthase (n-C12:1) | H+ + Malonyl-acyl-carrierprotein- + cis-dec-3-enoyl-[acyl-carrier protein] => CO2 + ACP + 3-oxo-cis-dodec-5-enoyl-[acyl-carrier protein] | cytosol | 2.3.1.179, 2.3.1.41 | NZ_CP028918_1_1807571_1806372 or NZ_CP028918_1_2268821_2267562 or NZ_CP028918_1_2647274_2648494 | -
rxn07987_c0: 3-oxoacyl-[acyl-carrier-protein] reductase (n-C12:1) | H+ + NADPH + 3-oxo-cis-dodec-5-enoyl-[acyl-carrier protein] <=> NADP + (R)-3-hydroxy-cis-dodec-5-enoyl-[acyl-carrier protein] | cytosol | 1.1.1.100 | NZ_CP028918_1_2271131_2270397 | -
rxn07976_c0: 3-hydroxyacyl-[acyl-carrier-protein] dehydratase (n-C12:1) | (R)-3-hydroxy-cis-dodec-5-enoyl-[acyl-carrier protein] => H2O + trans-3-cis-5-dodecenoyl-[acyl-carrier protein] | cytosol | 4.2.1.59, 4.2.1.58, 4.2.1.60, 4.2.1.61 | NZ_CP028918_1_2645518_2646021 | -
rxn08386_c0: enoyl-[acyl-carrier-protein] reductase (NADH) (n-C12:1) | H+ + NADH + trans-3-cis-5-dodecenoyl-[acyl-carrier protein] <=> NAD + cis-dodec-5-enoyl-[acyl-carrier protein] | cytosol | 1.3.1.9 | NZ_CP028918_1_1545898_1545125 or NZ_CP028918_1_2648561_2649319 | -
rxn07998_c0: 3-oxoacyl-[acyl-carrier-protein] synthase (n-C14:1) | H+ + Malonyl-acyl-carrierprotein- + cis-dodec-5-enoyl-[acyl-carrier protein] => CO2 + ACP + 3-oxo-cis-myristol-7-eoyl-[acyl-carrier protein] | cytosol | 2.3.1.179, 2.3.1.41 | NZ_CP028918_1_1807571_1806372 or NZ_CP028918_1_2268821_2267562 or NZ_CP028918_1_2647274_2648494 | -
rxn07989_c0: 3-oxoacyl-[acyl-carrier-protein] reductase (n-C14:1) | H+ + NADPH + 3-oxo-cis-myristol-7-eoyl-[acyl-carrier protein] <=> NADP + (R)-3-hydroxy-cis-myristol-7-eoyl-[acyl-carrier protein] | cytosol | 1.1.1.100 | NZ_CP028918_1_2271131_2270397 | -
rxn07977_c0: 3-hydroxyacyl-[acyl-carrier-protein] dehydratase (n-C14:1) | (R)-3-hydroxy-cis-myristol-7-eoyl-[acyl-carrier protein] => H2O + trans-3-cis-7-myristoleoyl-[acyl-carrier protein] | cytosol | 4.2.1.59, 4.2.1.58, 4.2.1.60, 4.2.1.61 | NZ_CP028918_1_2645518_2646021 | -
rxn08390_c0: enoyl-[acyl-carrier-protein] reductase (NADH) (n-C14:1) | H+ + NADH + trans-3-cis-7-myristoleoyl-[acyl-carrier protein] <=> NAD + Tetradecenoyl-ACP | cytosol | 1.3.1.9 | NZ_CP028918_1_1545898_1545125 or NZ_CP028918_1_2648561_2649319 | -
rxn08000_c0: 3-oxoacyl-[acyl-carrier-protein] synthase (n-C16:1) | H+ + Malonyl-acyl-carrierprotein- + Tetradecenoyl-ACP => CO2 + ACP + 3-oxo-cis-palm-9-eoyl-[acyl-carrier protein] | cytosol | 2.3.1.179, 2.3.1.41 | NZ_CP028918_1_1807571_1806372 or NZ_CP028918_1_2268821_2267562 or NZ_CP028918_1_2647274_2648494 | -
rxn07991_c0: 3-oxoacyl-[acyl-carrier-protein] reductase (n-C16:1) | H+ + NADPH + 3-oxo-cis-palm-9-eoyl-[acyl-carrier protein] <=> NADP + (R)-3-hydroxy-cis-palm-9-eoyl-[acyl-carrier protein] | cytosol | 1.1.1.100 | NZ_CP028918_1_2271131_2270397 | -
rxn07978_c0: 3-hydroxyacyl-[acyl-carrier-protein] dehydratase (n-C16:1) | (R)-3-hydroxy-cis-palm-9-eoyl-[acyl-carrier protein] => H2O + trans-3-cis-9-palmitoleoyl-[acyl-carrier protein] | cytosol | 4.2.1.59, 4.2.1.58, 4.2.1.60, 4.2.1.61 | NZ_CP028918_1_2645518_2646021 | -
rxn08394_c0: enoyl-[acyl-carrier-protein] reductase (NADH) (n-C16:1) | H+ + NADH + trans-3-cis-9-palmitoleoyl-[acyl-carrier protein] <=> NAD + Hexadecenoyl-ACP | cytosol | 1.3.1.9 | NZ_CP028918_1_1545898_1545125 or NZ_CP028918_1_2648561_2649319 | -
rxn08002_c0: 3-oxoacyl-[acyl-carrier-protein] synthase (n-C18:1) | H+ + Malonyl-acyl-carrierprotein- + Hexadecenoyl-ACP => CO2 + ACP + 3-oxo-cis-vacc-11-enoyl-[acyl-carrier protein] | cytosol | 2.3.1.179, 2.3.1.41 | NZ_CP028918_1_1807571_1806372 or NZ_CP028918_1_2268821_2267562 or NZ_CP028918_1_2647274_2648494 | -
rxn07993_c0: 3-oxoacyl-[acyl-carrier-protein] reductase (n-C18:1) | H+ + NADPH + 3-oxo-cis-vacc-11-enoyl-[acyl-carrier protein] <=> NADP + (R)-3-hydroxy-cis-vacc-11-enoyl-[acyl-carrier protein] | cytosol | 1.1.1.100 | NZ_CP028918_1_2271131_2270397 | -
rxn07980_c0: 3-hydroxyacyl-[acyl-carrier-protein] dehydratase (n-C18:1) | (R)-3-hydroxy-cis-vacc-11-enoyl-[acyl-carrier protein] => H2O + trans-3-cis-11-vacceoyl-[acyl-carrier protein] | cytosol | 4.2.1.59, 4.2.1.58, 4.2.1.60, 4.2.1.61 | NZ_CP028918_1_2645518_2646021 | -
rxn08398_c0: enoyl-[acyl-carrier-protein] reductase (NADH) (n-C18:1) | H+ + NADH + trans-3-cis-11-vacceoyl-[acyl-carrier protein] <=> NAD + Octadecenoyl-ACP | cytosol | 1.3.1.9 | NZ_CP028918_1_1545898_1545125 or NZ_CP028918_1_2648561_2649319 | -
rxn13667_c0: b-ketoacyl synthetase (Iso-C14:0) | 12 H+ + 8 NADPH + 4 Malonyl-acyl-carrierprotein- + Iso-C6:0 ACP => 4 H2O + 4 CO2 + 8 NADP + 4 ACP + Iso-C14:0 ACP | cytosol | 2.3.1.179, 2.3.1.41 | NZ_CP028918_1_1807571_1806372 or NZ_CP028918_1_2268821_2267562 or NZ_CP028918_1_2647274_2648494 | -
rxn13668_c0: b-ketoacyl synthetase (Iso-C15:0) | 12 H+ + 8 NADPH + 4 Malonyl-acyl-carrierprotein- + Iso-C7:0 ACP => 4 H2O + 4 CO2 + 8 NADP + 4 ACP + iso-C15:0 ACP | cytosol | 2.3.1.179, 2.3.1.41 | NZ_CP028918_1_1807571_1806372 or NZ_CP028918_1_2268821_2267562 or NZ_CP028918_1_2647274_2648494 | -
rxn13669_c0: b-ketoacyl synthetase (C15:0) | 15 H+ + 10 NADPH + 5 Malonyl-acyl-carrierprotein- + Fatty Acid (n-C5:0 ACP) => 5 H2O + 5 CO2 + 10 NADP + 5 ACP + pentadecanoyl-ACP (n-C15:0ACP) | cytosol | 2.3.1.179, 2.3.1.41 | NZ_CP028918_1_1807571_1806372 or NZ_CP028918_1_2268821_2267562 or NZ_CP028918_1_2647274_2648494 | -
rxn13671_c0: b-ketoacyl synthetase (Iso-C16:0) | 15 H+ + 10 NADPH + 5 Malonyl-acyl-carrierprotein- + Iso-C6:0 ACP => 5 H2O + 5 CO2 + 10 NADP + 5 ACP + Iso-C16:0 ACP | cytosol | 2.3.1.179, 2.3.1.41 | NZ_CP028918_1_1807571_1806372 or NZ_CP028918_1_2268821_2267562 or NZ_CP028918_1_2647274_2648494 | -
rxn13673_c0: b-ketoacyl synthetase (C17:0) | 18 H+ + 12 NADPH + 6 Malonyl-acyl-carrierprotein- + Fatty Acid (n-C5:0 ACP) => 6 H2O + 6 CO2 + 12 NADP + 6 ACP + heptadecanoyl-ACP (n-C17:0ACP) | cytosol | 2.3.1.179, 2.3.1.41 | NZ_CP028918_1_1807571_1806372 or NZ_CP028918_1_2268821_2267562 or NZ_CP028918_1_2647274_2648494 | -
rxn27984_c0: MALONYL-ACPDECARBOX-RXN | H+ + Malonyl-acyl-carrierprotein- => CO2 + Acetyl-ACP | cytosol | 2.3.1.179, 2.3.1.41 | NZ_CP028918_1_1807571_1806372 or NZ_CP028918_1_2268821_2267562 or NZ_CP028918_1_2647274_2648494 | -
rxn05347_c0: Acyl-[acyl-carrier-protein]:malonyl-[acyl-carrier-protein] C-acyltransferase (decarboxylating) | H+ + Malonyl-acyl-carrierprotein- + Acetyl-ACP => CO2 + Acetoacetyl-ACP + ACP | cytosol | 2.3.1.179, 2.3.1.41 | NZ_CP028918_1_1658668_1657700 or NZ_CP028918_1_1807571_1806372 or NZ_CP028918_1_2268821_2267562 or NZ_CP028918_1_2647274_2648494 or NZ_CP028918_1_2679812_2681389 or NZ_CP028918_1_485631_487130 | -